Photobacterium_phosphoreum_A12_bc58_testmultiplegenomes (TheMEMOLab/SalmonMicrobialGenomeAtlas_SMGA), a genome-scale metabolic model of Photobacterium phosphoreum: subsystems with one or two reactions

Aminobenzoate degradation
1. 4-Nitrophenyl phosphate phosphohydrolase (4NTPPH2)
   4-nitrophenyl phosphate(2-) + H2O => H+ + phosphate + 4-Hydroxynitrobenzene, p-Nitrophenol  (cytosol)
   Genes: Photobacterium_phosphoreum_A12_bc58__testmultiplegenomes.RAST.CDS.2003

Phosphonate and phosphinate metabolism
1. 2 aminoethylphosphonate pyruvate transaminase (AEPPT)
   (2-Aminoethyl)phosphonate + Pyruvate => L-alanine + Phosphonoacetaldehyde  (cytosol)
   Genes: Photobacterium_phosphoreum_A12_bc58__testmultiplegenomes.RAST.CDS.1581

Nucleotide sugar metabolism
1. Glucose-1-Phosphate Thymidylyltransferase (G1PTT), EC 2.7.7.24
   dTTP + D-Glucose 1-phosphate + H+ => dTDP-glucose(2-) + Diphosphate  (cytosol)
   Genes: Photobacterium_phosphoreum_A12_bc58__testmultiplegenomes.RAST.CDS.3128
2. DTDPglucose 4, 6-Dehydratase (TDPGDH), EC 4.2.1.46
   dTDP-glucose(2-) => dTDP-4-dehydro-6-deoxy-alpha-D-glucose(2-) + H2O  (cytosol)
   Genes: Photobacterium_phosphoreum_A12_bc58__testmultiplegenomes.RAST.CDS.447 or Photobacterium_phosphoreum_A12_bc58__testmultiplegenomes.RAST.CDS.3129

Miscellaneous
1. Carboxylic Acid Dissociation (H2CO3D)
   CO2 + H2O <=> H+ + Bicarbonate  (cytosol)
   Genes: Photobacterium_phosphoreum_A12_bc58__testmultiplegenomes.RAST.CDS.152 or Photobacterium_phosphoreum_A12_bc58__testmultiplegenomes.RAST.CDS.876

Inorganic ion metabolism
1. Hg:NADP+ oxidoreductase (HGOR)
   Mercury + NADP+ <=> H+ + Hg2+ + NADPH  (cytosol)
   Genes: Photobacterium_phosphoreum_A12_bc58__testmultiplegenomes.RAST.CDS.2593 or Photobacterium_phosphoreum_A12_bc58__testmultiplegenomes.RAST.CDS.2592

Biosynthesis of siderophore group nonribosomal peptides
1. isochorismatase (ICHORT), EC 3.3.2.1
   H2O + Isochorismate => 2,3-Dihydro-2,3-dihydroxybenzoate + Pyruvate  (cytosol)
   Genes: Photobacterium_phosphoreum_A12_bc58__testmultiplegenomes.RAST.CDS.2655 or Photobacterium_phosphoreum_A12_bc58__testmultiplegenomes.RAST.CDS.2621

Squalene and cholesterol synthesis
1. Isopentenyl-Diphosphate D-Isomerase (IPDDI), EC 5.3.3.2
   Isopentenyl diphosphate <=> Dimethylallyl diphosphate  (cytosol)
   Genes: Photobacterium_phosphoreum_A12_bc58__testmultiplegenomes.RAST.CDS.3513 or Photobacterium_phosphoreum_A12_bc58__testmultiplegenomes.RAST.CDS.1037

Benzoate degradation
1. 3-oxoadipate enol-lactone hydrolase (OXOAEL), EC 3.1.1.24
   5-Oxo-4,5-dihydrofuran-2-acetate + H2O => 3-Oxoadipate + H+  (cytosol)
   Genes: Photobacterium_phosphoreum_A12_bc58__testmultiplegenomes.RAST.CDS.3607

Aminophosphonate metabolism
1. phosphonoacetaldehyde hydrolase (PACTH)
   H2O + Phosphonoacetaldehyde => Acetaldehyde + phosphate  (cytosol)
   Genes: Photobacterium_phosphoreum_A12_bc58__testmultiplegenomes.RAST.CDS.1580

Histone phosphorylation
1. Protein-N(pai)-phosphohistidine:sugar N(pai)-phosphotransferase (PNPPHISPT)
   H+ + Protein N-pros-phosphohistidine + L-Sorbose <=> Protein histidine + L-Sorbose 1-phosphate  (cytosol)
   Genes: Photobacterium_phosphoreum_A12_bc58__testmultiplegenomes.RAST.CDS.3191 or Photobacterium_phosphoreum_A12_bc58__testmultiplegenomes.RAST.CDS.3190 or Photobacterium_phosphoreum_A12_bc58__testmultiplegenomes.RAST.CDS.3192
2. Protein-N(pai)-phosphohistidine:sugar N(pai)-phosphotransferase (PPHNPPT)
   galactitol + Protein N-pros-phosphohistidine => Galactitol 1-phosphate + Protein histidine  (cytosol)
   Genes: (Photobacterium_phosphoreum_A12_bc58__testmultiplegenomes.RAST.CDS.3197 or Photobacterium_phosphoreum_A12_bc58__testmultiplegenomes.RAST.CDS.4012) or Photobacterium_phosphoreum_A12_bc58__testmultiplegenomes.RAST.CDS.4593

Lipoate metabolism
1. RE1944 (RE1944C), EC 2.7.7.63, 6.3.1.20
   ATP + Lipoate <=> lipoyl-AMP(1-) + Diphosphate  (cytosol)
   Genes: Photobacterium_phosphoreum_A12_bc58__testmultiplegenomes.RAST.CDS.4375

Selenoamino acid metabolism
1. Selenomethionine Adenosyltransferase (SELMETAT), EC 2.5.1.6
   ATP + H2O + selenomethionine => phosphate + Diphosphate + Se-Adenosylselenomethionine  (cytosol)
   Genes: Photobacterium_phosphoreum_A12_bc58__testmultiplegenomes.RAST.CDS.114
2. Selenophosphate Synthase (SELNPS), EC 2.7.9.3
   ATP + H2O + Selenide => AMP + phosphate + Selenophosphate  (cytosol)
   Genes: Photobacterium_phosphoreum_A12_bc58__testmultiplegenomes.RAST.CDS.3019

Others
1. Peptide-methionine thioredoxin-disulfide S-oxidoreductase (TRDOXOX)
   H2O + Peptide-L-methionine + Oxidized thioredoxin <=> Peptide-L-methionine (R)-S-oxide + Reduced thioredoxin  (cytosol)
   Genes: Photobacterium_phosphoreum_A12_bc58__testmultiplegenomes.RAST.CDS.3031

CoA catabolism
1. ATP:Pantothenate 4-Phosphotransferase (r0679), EC 2.7.1.33
   N-[(R)-pantothenoyl]-L-cysteinate + ATP <=> N-((R)-4-Phosphopantothenoyl)-L-cysteine + ADP + H+  (cytosol)
   Genes: Photobacterium_phosphoreum_A12_bc58__testmultiplegenomes.RAST.CDS.808